Organism: Segatella buccae ATCC 33574. Proteins placed by automatic annotation (unreviewed entries).

Sub-pathway: AMP from ADP
Step 1 of 1: adenylate kinase (EC 2.7.4.3). Genes: adk (HMPREF6485_0227, E6K3S4)
  AMP + ATP = 2 ADP [RHEA:12973]

Sub-pathway: AMP from adenine
Step 1 of 1: adenine phosphoribosyltransferase (EC 2.4.2.7). Genes: apt (HMPREF6485_0659, E6K4X3)
  AMP + diphosphate = 5-phospho-alpha-D-ribose 1-diphosphate + adenine [RHEA:16609]

Pathway: AMP biosynthesis via salvage pathway (purine metabolism) in Segatella buccae ATCC 33574.
